DTTP biosynthesis in Burkholderia territorii

Class: Pyrimidine metabolism. Proteins placed by automatic annotation (unreviewed entries).

Member: thymidylate synthase (EC 2.1.1.45). Genes: thyA (WT27_18195, A0A125BQY0)
  dUMP + (6R)-5,10-methylene-5,6,7,8-tetrahydrofolate = 7,8-dihydrofolate + dTMP [RHEA:12104]
